MapMan bin: Protein homeostasis > ubiquitin-proteasome system > membrane-associated protein degradation > CDC48-NPL4-UFD1 chaperone complex > component UFD1
Species: Allium sativum
Database: MapMan bin assignment (PLAZA 5.0)
Identifier: 19.2.4.1.2
Parent bin: Protein homeostasis > ubiquitin-proteasome system > membrane-associated protein degradation > CDC48-NPL4-UFD1 chaperone complex

Genes assigned to this bin (5):
- Asa2G01882
- Asa2G04119
- Asa2G06337
- Asa5G04120
- Asa8G05611
